Teichoic acid biosynthesis - Serpentinimonas maccroryi
KEGG pathway cbab00552
Organism: Serpentinimonas maccroryi (Prokaryotes > Bacteria > Betaproteobacteria > Serpentinimonas)
The steps and any description are KEGG's general ones. This genome's genes are matched to them by orthology.
Class: Metabolism > Glycan biosynthesis and metabolism

[Reactions]
di-trans,poly-cis-Undecaprenyl diphosphate => di-trans,poly-cis-Undecaprenyl phosphate. di-trans,poly-cis-Undecaprenyl diphosphate + H2O <=> di-trans,poly-cis-Undecaprenyl phosphate + Orthophosphate (R05627, EC 3.6.1.27). Catalysed by undecaprenyl-diphosphatase: SMCB_1195.
UDP-N-acetyl-alpha-D-glucosamine => UDP-2-acetamido-4-dehydro-2,6-dideoxyglucose. UDP-N-acetyl-alpha-D-glucosamine <=> UDP-2-acetamido-4-dehydro-2,6-dideoxyglucose + H2O (R10266, EC 4.2.1.135). Catalysed by UDP-N-acetylglucosamine 4,6-dehydratase: capD (SMCB_0551).
